phosphatidylcholine biosynthesis III

Organism: Brachypodium distachyon
Source: BrachyCyc Gramene table (computationally predicted pathway/genome database)

Identifier: PWY4FS-3
Pathway class: Phosphatidylcholine Biosynthesis
Evidence in the reference record: experimental
References: PMID 16666464, 16666397, 7998981

Summary (from the reference record of this pathway):
Phosphatidylcholine is one of the major constituents of membrane phospholipids (see superpathway of phospholipid biosynthesis II (plants)). The phosphatidylcholine biosynthetic pathways vary among different organisms. There are at least four alternative routes have been reported in plants. Two additional routes were reported in animals[PMID 438165] and bacteria[PMID 10858449]. 1) The Kennedy pathway (phosphatidylcholine biosynthesis I) depends on choline kinase and on the availability of choline. 2) The second pathway (phosphatidylcholine biosynthesis II) depends on three consecutive N-methylation steps that are carried out on phospho-bases, phosphoethanolamine, phospho-N-methylethanolamine, and phospho-N-dimethylethanolamine. 3) The third pathway (depicted here) depends on an initial N-methylation with phospho-base phosphoethanolamine, and followed by two downstream N-methylations on phosphatidyl-bases, phosphatidyl-N-methylethanolamine and phosphatidyl-N-dimethylethanolamine. In plants, phosphatidyl-N-methylethanolamine is believed to be derived from CDP-methylethanolamine, whereas in animals, it is a direct methylation product from phosphatidylethanolamine[PMID 438165]. 4) The forth pathway (phosphatidylcholine biosynthesis IV) depends on two N-methylations with phospho-base phosphoethanolamine and phospho-N-methylethanolamine, followed by a downstream N-methylation on phosphatidyl-base phosphatidyl-N-dimethylethanolamine. Radio tracer experiments with crude cell extracts suggested such a pathway in soybean and carrot [PMID 16666464].

Reactions in order:
1. S-adenosyl-L-methionine + O-phosphoethanolamine => H+ + S-adenosyl-L-homocysteine + N-methylethanolamine phosphate (EC 2.1.1.103; 2.1.1.103-RXN)
   enzyme: unnamed (annotated "lipid biosynthetic process"), encoded by BRADI2G17680, BRADI2G47290
2. H+ + N-methylethanolamine phosphate + CTP => CDP-N-methylethanolamine + diphosphate (EC 2.7.7.57; 2.7.7.57-RXN)
   no enzyme is linked to this step in the database
3. CDP-N-methylethanolamine + a 1,2-diacyl-sn-glycerol => a phosphatidyl-N-methylethanolamine + CMP + H+ (EC 2.7.8; RXN4FS-1)
   no enzyme is linked to this step in the database
4. S-adenosyl-L-methionine + a phosphatidyl-N-methylethanolamine => a phosphatidyl-N-dimethylethanolamine + H+ + S-adenosyl-L-homocysteine (EC 2.1.1.71; 2.1.1.71-RXN)
   enzyme: ORF, encoded by BRADI3G48550
5. S-adenosyl-L-methionine + a phosphatidyl-N-dimethylethanolamine => a phosphatidylcholine + S-adenosyl-L-homocysteine + H+ (EC 2.1.1.71; RXN4FS-2)
   enzyme: ORF, encoded by BRADI3G48550

Genes (3): BRADI2G17680, BRADI2G47290, BRADI3G48550
